Organism: Neoroseomonas alkaliterrae. Proteins placed by automatic annotation (unreviewed entries).

Sub-pathway: L-isoleucine from 2-oxobutanoate
Step 1 of 4: acetolactate synthase (EC 2.2.1.6). Genes: FHS88_001151 (A0A840XKA8), FHS88_001150 (A0A840Y562)
  2 pyruvate + H(+) = (2S)-2-acetolactate + CO2 [RHEA:25249]
Step 2 of 4: ketol-acid reductoisomerase (NADP(+)) (EC 1.1.1.86); ketol-acid reductoisomerase [NAD(P)(+)] (EC 1.1.1.383). Genes: ilvC (FHS88_001152, A0A840XM89)
  (2R)-2,3-dihydroxy-3-methylbutanoate + NADP(+) = (2S)-2-acetolactate + NADPH + H(+) [RHEA:22068]
  (2R,3R)-2,3-dihydroxy-3-methylpentanoate + NADP(+) = (S)-2-ethyl-2-hydroxy-3-oxobutanoate + NADPH + H(+) [RHEA:13493]
Step 3 of 4: dihydroxy-acid dehydratase (EC 4.2.1.9). Genes: ilvD (FHS88_002062, A0A840XPU4)
  (2R)-2,3-dihydroxy-3-methylbutanoate = 3-methyl-2-oxobutanoate + H2O [RHEA:24809]
  (2R,3R)-2,3-dihydroxy-3-methylpentanoate = (S)-3-methyl-2-oxopentanoate + H2O [RHEA:27694]
Step 4 of 4: branched-chain-amino-acid transaminase (EC 2.6.1.42). Genes: FHS88_002923 (A0A840Y9U6)
  L-isoleucine + 2-oxoglutarate = (S)-3-methyl-2-oxopentanoate + L-glutamate [RHEA:24801]
  L-valine + 2-oxoglutarate = 3-methyl-2-oxobutanoate + L-glutamate [RHEA:24813]
  L-leucine + 2-oxoglutarate = 4-methyl-2-oxopentanoate + L-glutamate [RHEA:18321]

Pathway: L-isoleucine biosynthesis (amino-acid biosynthesis) in Neoroseomonas alkaliterrae.
